A KEGG organism pathway
Organism: Vespula pensylvanica (western yellowjacket) (Eukaryotes > Animals > Insects > Hymenoptera)
Genes are placed on KEGG's reference pathway by orthology. The organism may not use every step.

## Reaction sequence 1
1. UDP-glucose <=> UDP-glucuronate. UDP-glucose + H2O + 2 NAD+ <=> UDP-glucuronate + 2 NADH + 2 H+ (R00286, EC 1.1.1.22). Catalysed by UDPglucose 6-dehydrogenase: sgl (122629841).
2. UDP-glucuronate <=> beta-D-Glucuronoside. UDP-glucuronate + ROH <=> UDP + beta-D-Glucuronoside (R01383, EC 2.4.1.17). Catalysed by glucuronosyltransferase: 122629096, 122630085, 122630413, 122631159, 122631201, 122632946, 122636063, 122636064, 122636065.
3. beta-D-Glucuronoside => D-Glucuronate. H2O + beta-D-Glucuronoside <=> D-Glucuronate + Alcohol (R01478, EC 3.2.1.31). Catalysed by beta-glucuronidase: 122636974.
4. D-Glucuronate <=> L-Gulonate. L-Gulonate + NADP+ <=> D-Glucuronate + NADPH + H+ (R01481, EC 1.1.1.2). Catalysed by alcohol dehydrogenase (NADP+): 122630209, 122630540.
5. L-Gulonate <=> 3-Dehydro-L-gulonate. L-Gulonate + NAD+ <=> 3-Dehydro-L-gulonate + NADH + H+ (R02640, EC 1.1.1.45). Catalysed by L-gulonate 3-dehydrogenase: Had1 (122628397).
6. 3-Dehydro-L-gulonate <=> L-Xylulose. 3-Dehydro-L-gulonate <=> L-Xylulose + CO2 (R01905, EC 4.1.1.34). Catalysed by dehydro-L-gulonate decarboxylase: 122632543.
7. L-Xylulose <=> Xylitol. Xylitol + NADP+ <=> L-Xylulose + NADPH + H+ (R01904, EC 1.1.1.10). Catalysed by L-xylulose reductase: 122629297.
8. Xylitol <=> D-Xylulose. Xylitol + NAD+ <=> D-Xylulose + NADH + H+ (R01896, EC 1.1.1.14). Catalysed by L-iditol 2-dehydrogenase: 122627654.
9. D-Xylulose <=> D-Xylulose 5-phosphate. ATP + D-Xylulose <=> ADP + D-Xylulose 5-phosphate (R01639, EC 2.7.1.17). Catalysed by xylulokinase: 122631972.

## Further reactions
  D-Glucose 1-phosphate => UDP-glucose. UTP + D-Glucose 1-phosphate <=> Diphosphate + UDP-glucose (R00289, EC 2.7.7.9). Catalysed by UTP--glucose-1-phosphate uridylyltransferase: UGP (122628707).
  Xylitol <=> D-Xylose. Xylitol + NADP+ <=> D-Xylose + NADPH + H+ (R01431, EC 1.1.1.21). Catalysed by aldehyde reductase: 122635909, 122636184.
  D-Xylose => D-Xylonolactone. D-Xylose + NADP+ <=> D-Xylonolactone + NADPH + H+ (R01430, EC 1.1.1.179). Catalysed by dihydrodiol dehydrogenase / D-xylose 1-dehydrogenase (NADP): 122630470.
  D-Ribulose 5-phosphate <=> D-Xylulose 5-phosphate (R01529, EC 5.1.3.1). Catalysed by ribulose-phosphate 3-epimerase: Rpe (122627231).
  D-Ribulose <=> D-Ribulose 5-phosphate. ATP + D-Ribulose <=> ADP + D-Ribulose 5-phosphate (R01526, EC 2.7.1.47). Catalysed by D-ribulokinase: 122636564.
  L-Arabitol <=> L-Arabinose. L-Arabitol + NAD+ <=> L-Arabinose + NADH + H+ (R01758, EC 1.1.1.21). Catalysed by aldehyde reductase: 122635909, 122636184.
  L-Arabitol <=> L-Arabinose. L-Arabitol + NADP+ <=> L-Arabinose + NADPH + H+ (R01759, EC 1.1.1.21). Catalysed by aldehyde reductase: 122635909, 122636184.

## Compounds on the reference map, across all species
Pyruvate; 2-Oxoglutarate; UDP-glucose; D-Glucose 1-phosphate; Glycerone phosphate; Glycerol; UDP-glucuronate; D-Xylose; D-Glucuronate; D-Ribulose 5-phosphate; 2-Dehydro-3-deoxy-D-gluconate; D-Arabinose; D-Xylulose 5-phosphate; L-Arabinose; Glycolaldehyde; D-Ribulose; D-Xylulose; L-Xylulose; D-Galacturonate; Xylitol; 2,5-Dioxopentanoate; Pectate; Ribitol; D-Lyxose; D-Xylonate; L-Ribulose; D-Mannonate; L-Arabitol; D-Tagaturonate; 3-Dehydro-L-gulonate; Pectin; CDP-ribitol; L-Gulonate; D-Altronate; D-Fructuronate; D-Ribitol 5-phosphate; L-Ribulose 5-phosphate; L-Lyxose; D-Arabitol; D-Xylonolactone; Digalacturonate; L-Glyceraldehyde; D-Xylono-1,4-lactone; beta-D-Glucuronoside; L-Xylulose 5-phosphate; 2-Dehydro-3-deoxy-D-xylonate; 5-Dehydro-4-deoxy-D-glucuronate; (4S)-4,6-Dihydroxy-2,5-dioxohexanoate; (4R,5S)-4,5,6-Trihydroxy-2,3-dioxohexanoate; D-Glucuronate 1-phosphate; L-Xylonate; L-Lyxonate; 4-(4-Deoxy-alpha-D-gluc-4-enuronosyl)-D-galacturonate; L-Xylulose 1-phosphate; 3-Dehydro-L-gulonate 6-phosphate; L-Galactonate; 2-Dehydro-3-deoxy-L-galactonate; 3,6-Anhydro-alpha-L-galactopyranose; 3,6-Anhydro-L-galactonate; D-Ribulose 1-phosphate; 4-Deoxy-L-threo-hex-4-enopyranuronate

The pathway described above: Pentose and glucuronate interconversions - Vespula pensylvanica (western yellowjacket)
KEGG pathway vps00040
Class: Metabolism > Carbohydrate metabolism

## Modules complete in this genome
  Glucuronate pathway (uronate pathway) (M00014)

## Related pathways
  Glycolysis / Gluconeogenesis; Citrate cycle (TCA cycle); Pentose phosphate pathway; Galactose metabolism; Ascorbate and aldarate metabolism; Amino sugar and nucleotide sugar metabolism; Glycerolipid metabolism; Inositol phosphate metabolism; Riboflavin metabolism
